IMP biosynthesis via salvage pathway in Ktedonospora formicarum

Class: Purine metabolism. Proteins placed by automatic annotation (unreviewed entries).

Sub-pathway: IMP from hypoxanthine
Step 1 of 1: hypoxanthine phosphoribosyltransferase (EC 2.4.2.8). Genes: KSX_24530 (A0A8J3MQT3)
  IMP + diphosphate = hypoxanthine + 5-phospho-alpha-D-ribose 1-diphosphate [RHEA:17973]
  GMP + diphosphate = guanine + 5-phospho-alpha-D-ribose 1-diphosphate [RHEA:25424]
